RNA biosynthesis > RNA polymerase II-dependent transcription > transcription co-activation > MEDIATOR complex > head module > component MED19
Capsicum annuum, MapMan bin assignment (PLAZA 5.0)

Identifier: 15.3.4.4.1.6
Parent bin: RNA biosynthesis > RNA polymerase II-dependent transcription > transcription co-activation > MEDIATOR complex > head module

Genes assigned to this bin (9):
CAN.G438.123, CAN.G1258.5, CAN.G186.25, CAN.G844.2, CAN.G575.108, CAN.G181.42, CAN.G99.5, CAN.G1341.3, CAN.G874.43
